Organism: Sequoiadendron giganteum
Source: MapMan bin assignment (PLAZA 5.0)

Genes assigned to this bin (1):
- SEGI_11701

MapMan bin: Photosynthesis > photophosphorylation > photosystem II > LHC-II complex > component LHCb5
Identifier: 1.1.1.1.3
Parent bin: Photosynthesis > photophosphorylation > photosystem II > LHC-II complex
